Amino acid metabolism

Organism: Quercus lobata
Source: Plant Reactome R-QLO-2744343; GO: amino acid metabolic process (GO:0006520)

Inferred computationally, by protein orthology, from the curated rice pathway; names of forms and residue numbers follow that pathway's proteins.

Parent pathway: Metabolism and regulation
Child pathways:
- Citrulline-nitric oxide cycle
- Methionine salvage pathway
- S-adenosyl-L-methionine cycle
- S-methylmethionine cycle
- Amino acid biosynthesis
- Amino acid catabolism

Participating genes (sub-pathways included) (268): ACS1, ACS7, ACS9, ACX2, ACX4, AGD2, AIM1, ALDH3F1, ALDH6B2, ASA1, ASP1, ASP3, ASP5, ASPGB1, BCAT3, BETA-UP, CARA, CBSX3, CM1, CM3, CRR1, DELTA-OAT, EMB1144, GLN1.3, GLY3, GS2, HCF244, HDH, HGO, HMT3, HSK, IDH-V, IMPL2, IVD, LCD, LOC115950817, LOC115950839, LOC115950963, LOC115951015, LOC115952181, LOC115952458, LOC115952855, LOC115953225, LOC115953397, LOC115953492, LOC115954326, LOC115954699, LOC115955040, LOC115955235, LOC115955350, LOC115955584, LOC115955637, LOC115956073, LOC115956113, LOC115956404, LOC115957575, LOC115957576, LOC115957797, LOC115957871, LOC115957953, LOC115958033, LOC115958142, LOC115958237, LOC115958534, LOC115959305, LOC115960042, LOC115960822, LOC115963209, LOC115963329, LOC115963511, LOC115963991, LOC115964039, LOC115964040, LOC115964141, LOC115964199, LOC115964627, LOC115965423, LOC115965570, LOC115965651, LOC115965673, LOC115965773, LOC115967314, LOC115967553, LOC115967574, LOC115967947, LOC115968272, LOC115968390, LOC115968661, LOC115968740, LOC115968947, LOC115969110, LOC115969174, LOC115969638, LOC115969809, LOC115969840, LOC115971165, LOC115971501, LOC115972264, LOC115972404, LOC115972459, LOC115972479, LOC115973061, LOC115973365, LOC115973402, LOC115974847, LOC115974849, LOC115975363, LOC115975559, LOC115975571, LOC115975597, LOC115975614, LOC115975860, LOC115975864, LOC115975984, LOC115976068, LOC115976366, LOC115976506, LOC115976742, LOC115977307, LOC115977495, LOC115977533, LOC115977534, LOC115977690, LOC115977692, LOC115978199, LOC115979262, LOC115979263, LOC115979288, LOC115979983, LOC115980137, LOC115981637, LOC115981667, LOC115982119, LOC115982150, LOC115982308, LOC115982480, LOC115982493, LOC115982614, LOC115983960, LOC115986465, LOC115987255, LOC115987273, LOC115987340, LOC115988888, LOC115988890, LOC115988921, LOC115989690, LOC115989739, LOC115991544, LOC115991847, LOC115992176, LOC115992559, LOC115992755, LOC115992842, LOC115992871, LOC115992963, LOC115993700, LOC115993831, LOC115993846, LOC115993922, LOC115994061, LOC115994140, LOC115994166, LOC115994167, LOC115994289, LOC115994392, LOC115994451, LOC115994495, LOC115994933, LOC115995129, LOC115995151, MMT, NFS1, OASB, P5CR, PAO1, PYD1, QL01p007238, QL01p007259, QL01p016827, QL01p018283, QL01p037693, QL01p042771, QL01p042778, QL01p052138, QL02p002019, QL02p018931, QL02p018947, QL02p033997, QL02p035413, QL02p069093, QL02p100083, QL02p100111, QL02p104178, QL03p000003, QL03p038897, QL03p049700, QL03p053648, QL04p003199, QL04p055280, QL04p061858, QL04p061990, QL04p071328, QL04p077165, QL04p077169, QL04p088520, QL04p088965, QL04p094021, QL05p003388, QL05p003433, QL05p003436, QL05p003548, QL05p003554, QL05p003625, QL05p062602, QL05p068287, QL06p002509, QL06p002760, QL06p010208, QL06p021218, QL06p023475, QL06p048450, QL07p001524, QL07p018008, QL07p028781, QL07p030448, QL07p034707, QL07p034831, QL08p009377, QL08p012359, QL08p012388, QL08p012447, QL08p015811, QL08p039922, QL08p052732, QL08p064476, QL09p005687, QL09p009601, QL09p012946, QL09p042442, QL10p005679, QL10p005684, QL10p011683, QL10p015763, QL10p045299, QL11p001049, QL11p025893, QL11p027873, QL11p033359, QL11p044193, QL11p053968, QL11p054687, QL11p056808, QL12p001513, QL12p005631, QL12p038629, QL93p0171_0010, QL93p0281_0003, SAM-2, SERAT1;1, SHM7, SKL1, SOX, TAT7, THA1, TSA1, TSBTYPE2, WIN1